Zymosterol biosynthesis in Enhydra lutris kenyoni

Class: Steroid biosynthesis. Proteins placed by automatic annotation (unreviewed entries).

Sub-pathway: zymosterol from lanosterol
Step 5 of 6: 3beta-hydroxysteroid 3-dehydrogenase (EC 1.1.1.270); 17beta-estradiol 17-dehydrogenase (EC 1.1.1.62); 3beta-(or 20alpha)-hydroxysteroid dehydrogenase (EC 1.1.1.210). Genes: LOC111151061 (A0A2Y9K4B6)
  a 3beta-hydroxysteroid + NADP(+) = a 3-oxosteroid + NADPH + H(+) [RHEA:34787]
  3-dehydro-4alpha-methylzymosterol + NADPH + H(+) = 4alpha-methylzymosterol + NADP(+) [RHEA:36379]
  17beta-estradiol + NADP(+) = estrone + NADPH + H(+) [RHEA:24616]
  4alpha-methyl-5alpha-cholest-8-en-3-one + NADPH + H(+) = 4alpha-methyl-5alpha-cholest-8-en-3beta-ol + NADP(+) [RHEA:46832]
  5alpha-androstane-3beta,17beta-diol + NADP(+) = 17beta-hydroxy-5alpha-androstan-3-one + NADPH + H(+) [RHEA:16297]
  4alpha-methyl-5alpha-cholest-7-en-3beta-ol + NADP(+) = 4alpha-methyl-5alpha-cholest-7-en-3-one + NADPH + H(+) [RHEA:18409]
  5alpha-cholest-8-en-3-one + NADPH + H(+) = 5alpha-cholest-8-en-3beta-ol + NADP(+) [RHEA:46852]
  zymosterone + NADPH + H(+) = zymosterol + NADP(+) [RHEA:33459]
Step 5 of 6: 3beta-hydroxysteroid 3-dehydrogenase (EC 1.1.1.270); 3beta-(or 20alpha)-hydroxysteroid dehydrogenase (EC 1.1.1.210); 17beta-estradiol 17-dehydrogenase (EC 1.1.1.62). Genes: LOC111151061 (A0A2Y9JYA6)
  a 3beta-hydroxysteroid + NADP(+) = a 3-oxosteroid + NADPH + H(+) [RHEA:34787]
  3-dehydro-4alpha-methylzymosterol + NADPH + H(+) = 4alpha-methylzymosterol + NADP(+) [RHEA:36379]
  5alpha-cholest-8-en-3-one + NADPH + H(+) = 5alpha-cholest-8-en-3beta-ol + NADP(+) [RHEA:46852]
  5alpha-androstane-3beta,17beta-diol + NADP(+) = 17beta-hydroxy-5alpha-androstan-3-one + NADPH + H(+) [RHEA:16297]
  4alpha-methyl-5alpha-cholest-7-en-3beta-ol + NADP(+) = 4alpha-methyl-5alpha-cholest-7-en-3-one + NADPH + H(+) [RHEA:18409]
  4alpha-methyl-5alpha-cholest-8-en-3-one + NADPH + H(+) = 4alpha-methyl-5alpha-cholest-8-en-3beta-ol + NADP(+) [RHEA:46832]
  zymosterone + NADPH + H(+) = zymosterol + NADP(+) [RHEA:33459]
  17beta-estradiol + NADP(+) = estrone + NADPH + H(+) [RHEA:24616]
